Alpha-ribazole biosynthesis in Tepidiforma thermophila

Class: Nucleoside biosynthesis. Proteins placed by automatic annotation (unreviewed entries).

Sub-pathway: alpha-ribazole from 5,6-dimethylbenzimidazole
Step 1 of 2: nicotinate-nucleotide--dimethylbenzimidazole phosphoribosyltransferase (EC 2.4.2.21). Genes: cobT (A9A59_2298, A0A2A9HGV2)
  5,6-dimethylbenzimidazole + nicotinate beta-D-ribonucleotide = alpha-ribazole 5'-phosphate + nicotinate + H(+) [RHEA:11196]
